Organism: Dyadobacter sediminis. Proteins placed by automatic annotation (unreviewed entries).

Sub-pathway: 1,4-dihydroxy-2-naphthoate from chorismate
Step 2 of 7: 2-succinyl-5-enolpyruvyl-6-hydroxy-3-cyclohexene-1-carboxylic-acid synthase (EC 2.2.1.9). Genes: menD (FEM55_03590, A0A5R9KJI7)
  isochorismate + 2-oxoglutarate + H(+) = 5-enolpyruvoyl-6-hydroxy-2-succinyl-cyclohex-3-ene-1-carboxylate + CO2 [RHEA:25593]
Step 6 of 7: 1,4-dihydroxy-2-naphthoyl-CoA synthase (EC 4.1.3.36). Genes: menB (FEM55_06535, A0A5R9KL52)
  2-succinylbenzoyl-CoA + H(+) = 1,4-dihydroxy-2-naphthoyl-CoA + H2O [RHEA:26562]

Pathway: 1,4-dihydroxy-2-naphthoate biosynthesis (quinol/quinone metabolism) in Dyadobacter sediminis.
